Coenzyme A biosynthesis in Litoreibacter meonggei

Class: Cofactor biosynthesis. Proteins placed by automatic annotation (unreviewed entries).

Sub-pathway: CoA from (R)-pantothenate
Step 1 of 5: pantothenate kinase (EC 2.7.1.33). Genes: coaX (BCF46_0498, A0A497X507)
  (R)-pantothenate + ATP = (R)-4'-phosphopantothenate + ADP + H(+) [RHEA:16373]
Step 3 of 5: phosphopantothenoylcysteine decarboxylase (EC 4.1.1.36); phosphopantothenate--cysteine ligase (CTP) (EC 6.3.2.5). Genes: coaBC (BCF46_1575, A0A497X207)
  N-[(R)-4-phosphopantothenoyl]-L-cysteine + H(+) = (R)-4'-phosphopantetheine + CO2 [RHEA:16793]
  (R)-4'-phosphopantothenate + L-cysteine + CTP = N-[(R)-4-phosphopantothenoyl]-L-cysteine + CMP + diphosphate + H(+) [RHEA:19397]
Step 4 of 5: pantetheine-phosphate adenylyltransferase (EC 2.7.7.3). Genes: coaD (BCF46_2604, A0A497VLU0)
  (R)-4'-phosphopantetheine + ATP + H(+) = 3'-dephospho-CoA + diphosphate [RHEA:19801]
Step 5 of 5: dephospho-CoA kinase (EC 2.7.1.24). Genes: coaE (BCF46_2324, A0A497WLP6)
  3'-dephospho-CoA + ATP = ADP + CoA + H(+) [RHEA:18245]
